EMBL GEMs Streptomyces radiopugnans CGMCC 4 3519: Histidine metabolism
Organism: Streptomyces radiopugnans CGMCC 4 3519
16 reactions and 17 genes.
The model file names no subsystems; reactions are grouped by the subsystem or pathway that their identifiers have in BiGG, VMH, KEGG or MetaCyc, so a group may be only a fragment of its pathway.

reaction | equation | compartment | EC | gene rule | PMID
Allantoate amidinohydrolase  reversible | Allantoate + H2O ⇌ (-)-Ureidoglycolate + Urea | cytosol | 3.5.3.4 | WP_093661087.1 | -
Phosphoribosylpyrophosphate synthetase | ATP + Alpha-D-Ribose 5-phosphate ⇌ AMP + H+ + 5-Phospho-alpha-D-ribose 1-diphosphate | cytosol | 2.7.6.1 | WP_093660882.1 | -
ATP phosphoribosyltransferase | ATP + 5-Phospho-alpha-D-ribose 1-diphosphate → Diphosphate + 1-(5-Phosphoribosyl)-ATP | cytosol | 2.4.2.17 | WP_093656612.1 | -
Phosphoribosyl-ATP pyrophosphatase | H2O + 1-(5-Phosphoribosyl)-ATP → H+ + Diphosphate + 1-(5-Phosphoribosyl)-AMP | cytosol | 3.6.1.31 | WP_093656614.1 | -
Phosphoribosyl-AMP cyclohydrolase | H2O + 1-(5-Phosphoribosyl)-AMP → 1-(5-Phosphoribosyl)-5-[(5-phosphoribosylamino)methylideneamino]imidazole-4-carboxamide | cytosol | 3.5.4.19 | WP_093655268.1 | -
1-(5-phosphoribosyl)-5-[(5-phosphoribosylamino)methylideneamino)imidazole-4-carboxamide isomerase | 1-(5-Phosphoribosyl)-5-[(5-phosphoribosylamino)methylideneamino]imidazole-4-carboxamide ⇌ 5-[(5-phospho-1-deoxyribulos-1-ylamino)methylideneamino]-1-(5-phosphoribosyl)imidazole-4-carboxamide | cytosol | 5.3.1.16 | WP_093655261.1 | -
Imidazole-glycerol-3-phosphate synthase | L-Glutamine + 5-[(5-phospho-1-deoxyribulos-1-ylamino)methylideneamino]-1-(5-phosphoribosyl)imidazole-4-carboxamide → 5-Amino-1-(5-Phospho-D-ribosyl)imidazole-4-carboxamide + D-erythro-1-(Imidazol-4-yl)glycerol 3-phosphate + L-Glutamate + H+ | cytosol | 4.1.3.- | WP_093655265.1 | -
Imidazoleglycerol-phosphate dehydratase | D-erythro-1-(Imidazol-4-yl)glycerol 3-phosphate → H2O + 3-(Imidazol-4-yl)-2-oxopropyl phosphate | cytosol | 4.2.1.19 | WP_093655257.1 | -
Histidinol-phosphate transaminase | L-Glutamate + 3-(Imidazol-4-yl)-2-oxopropyl phosphate → 2-Oxoglutarate + L-Histidinol phosphate | cytosol | 2.6.1.9 | WP_093655255.1 or WP_093655474.1 or WP_093657218.1 | -
Histidinol-phosphatase | H2O + L-Histidinol phosphate → L-Histidinol + Phosphate | cytosol | 3.1.3.15 | WP_093660059.1 | -
Histidinol dehydrogenase | H2O + L-Histidinol + 2 NAD+ → 3 H+ + L-Histidine + 2 NADH | cytosol | 1.1.1.23 | WP_093655253.1 | -
Histidase r | L-Histidine → Ammonium + Urocanate | cytosol | 4.3.1.3 | WP_093661682.1 | -
Urocanase | H2O + Urocanate → 4-Imidazolone-5-propanoate | cytosol | 4.2.1.49 | WP_093660964.1 | -
Imidazolonepropionase | H2O + 4-Imidazolone-5-propanoate → H+ + N-Formimidoyl-L-glutamate | cytosol | 3.5.2.7 | WP_093660966.1 | -
FORGLUIH | 2 H+ + H2O + N-Formimidoyl-L-glutamate → Ammonia + N-Formyl-L-glutamate | cytosol | 3.5.3.13 | WP_093661088.1 | -
N-Formyl-L-glutamate amidohydrolase | H2O + N-Formyl-L-glutamate → Formate + L-Glutamate + 2 H+ | cytosol | 3.5.1.68 | - | -